9627 (GEMsforTrophicLevels): Butanoate metabolism
Organism: Vulpes vulpes
8 reactions and 15 genes.

- AKG + FADH2 => 2-hydroxyglutarate + FAD in the cytosol. HMR_0718 (EC 1.1.99.2), encoded by L2HGDH.
- acetoacetate + ATP + CoA => acetoacetyl-CoA + AMP + PPi in the cytosol. HMR_1436 (EC 6.2.1.16), encoded by AACS. PMID 4073493.
- acetoacetyl-CoA + CoA <=> 2 acetyl-CoA in the cytosol. HMR_1434 (EC 2.3.1.9), encoded by ACAT2. PMID 10064897, 10806397, 1121274, 11330060, 15733928, 1679347, 16927236, 17236799, 1735445, 1979337, 3194209, 6131897, 6378901, 7911016, 8241273.
- butyryl-CoA + FAD => crotonyl-CoA + FADH2 in the mitochondria. HMR_3163 (EC 1.3.99.3), encoded by ACAD11 or ACADSB or ACAD9 or ACAD8 or ACADS or ACADM. PMID 13295225, 3597357.
- (R)-3-hydroxybutanoyl-CoA <=> crotonyl-CoA + H2O in the mitochondria. HMR_7709 (EC 4.2.1.55), encoded by ECHDC2.
- (R)-3-hydroxybutanoate + NAD+ <=> acetoacetate + H+ + NADH in the mitochondria. HMR_4461 (EC 1.1.1.30), encoded by BDH1 or BDH2. PMID 1639787, 3355176, 3705199, 475768, 719045, 7686368, 8608144, 8679568.
- acetoacetyl-CoA + acetyl-CoA + H2O => CoA + H+ + HMG-CoA in the peroxisome. HMR_4604 (EC 2.3.3.10), encoded by HMGCS1. PMID 11087424, 11108725, 1358203, 7893153.
- 2-hydroxybutyrate + NAD+ <=> 2-oxobutyrate + H+ + NADH in the cytosol. HMR_5351 (EC 1.1.1.27), encoded by UEVLD or LOC112911557.